Organism: Dongia mobilis. Proteins placed by automatic annotation (unreviewed entries).

Sub-pathway: L-threonine from L-aspartate
Step 1 of 5: aspartate kinase (EC 2.7.2.4). Genes: A8950_3229 (A0A4R6WFE3)
  L-aspartate + ATP = 4-phospho-L-aspartate + ADP [RHEA:23776]
Step 2 of 5: aspartate-semialdehyde dehydrogenase (EC 1.2.1.11). Genes: asd (A8950_0262, A0A4R6WWU4)
  L-aspartate 4-semialdehyde + phosphate + NADP(+) = 4-phospho-L-aspartate + NADPH + H(+) [RHEA:24284]
Step 4 of 5: homoserine kinase (EC 2.7.1.39). Genes: thrB (A8950_2224, A0A4R6WSE7)
  L-homoserine + ATP = O-phospho-L-homoserine + ADP + H(+) [RHEA:13985]
Step 5 of 5: threonine synthase (EC 4.2.3.1). Genes: A8950_2239 (A0A4R6WRG1)
  O-phospho-L-homoserine + H2O = L-threonine + phosphate [RHEA:10840]

Not placed at a step:
Other members. Genes: A8950_1460 (A0A4R6WPZ1)

Pathway: L-threonine biosynthesis (amino-acid biosynthesis) in Dongia mobilis.
